Pyridoxine 5'-phosphate biosynthesis in Fodinibius salipaludis

Class: Cofactor biosynthesis. Proteins placed by automatic annotation (unreviewed entries).

Sub-pathway: pyridoxine 5'-phosphate from D-erythrose 4-phosphate
Step 3 of 5: phosphoserine transaminase (EC 2.6.1.52). Genes: serC (CK503_06115, A0A2A2GBX2)
  4-(phosphooxy)-L-threonine + 2-oxoglutarate = (R)-3-hydroxy-2-oxo-4-phosphooxybutanoate + L-glutamate [RHEA:16573]
  O-phospho-L-serine + 2-oxoglutarate = 3-phosphooxypyruvate + L-glutamate [RHEA:14329]
Step 5 of 5: pyridoxine 5'-phosphate synthase (EC 2.6.99.2). Genes: pdxJ (CK503_06725, A0A2A2GCA6)
  3-amino-2-oxopropyl phosphate + 1-deoxy-D-xylulose 5-phosphate = pyridoxine 5'-phosphate + phosphate + 2 H2O + H(+) [RHEA:15265]
